ornithine-citrulline shuttle

Organism: Micromonas pusilla CCMP1545
Source: MpusillaCyc enzyme list, placed on PMN pathways by enzyme name (computationally predicted pathway/genome database)

Identifier: PWY-7060
Pathway class: Photosynthesis
Linked pathways: CO2 -> Calvin-Benson-Bassham cycle

Summary (from the reference record of this pathway):
In plants photorespiratory glycine oxidation in leaf mitochondria yields ammonia in large amounts. The excessive amount of cytotoxic ammonia inside mitochondria is refixed into glutamate in the chloroplasts [PMID 19555410] since the critical enzyme glutamate synthase (GOGAT) is exclusively located in the chloroplasts. However our knowledge about how ammonia is shuffled from mitochondria into chloroplasts is incomplete. The original thoughts are that ammonia itself is either actively or passively transported into chloroplasts and it is in the chloroplasts where ammonia is refixed. Two other proposals emerged since the discovery of a mitochondrial localized glutamine synthase which suggested that ammonia is refixed into glutamine within mitochondria [PMID 15273293] and transported, in the form of either glutamine [PMID 16143558] or citrulline [PMID 15273293, 8278506] into chloroplasts thereafter. In the form of citrulline, the ornithine-citrulline shuttle not only transfers ammonia from mitochondria to chloroplasts, it also simultaneously transfers one molecule of CO2 that is released from photorespiration back into chloroplasts for refixation. However, this proposed dual-functional shuttle comes with an energy cost. Comparing to the conventional proposal of direct ammonia transfer, it would consume two additional molecules of ATP. On the other hand, the glutamine-glutamate shuttle although only transfers ammonia would not cost any additional energy [PMID 16143558]. Up to date, there is not enough evidence to distinguish which one(s) of the three scenarios operate in vivo.

Reaction steps:
1. ammonium + L-glutamate + ATP => H+ + L-glutamine + ADP + phosphate (EC 6.3.1.2; GLUTAMINESYN-RXN)
   enzyme: glutamine synthetase, encoded by MICPUC2.EUGENE.0000020753, MICPUC2.GENEWISE1.C_170031, MICPUC2.GW1.3.453.1
2. 2 ATP + L-glutamine + hydrogen carbonate + H2O => L-glutamate + carbamoyl phosphate + 2 ADP + phosphate + 2 H+ (EC 6.3.5.5; CARBPSYN-RXN)
   enzyme: carbamoyl phosphate synthetase, encoded by FGENESH3_KG.C_160020, MICPUC2.E_GW1.5.21.1
3. L-ornithine + carbamoyl phosphate <=> H+ + L-citrulline + phosphate (EC 2.1.3.3; ORNCARBAMTRANSFER-RXN)
   enzyme: ornithine carbamoyltransferase, encoded by FGENESH3_KG.2_182_ISOTIG00787
   follows step 8
4. L-citrulline [in] => L-citrulline [out] (TRANS-RXN-227)
   no enzyme is linked to this step in the database
5. L-citrulline [in] => L-citrulline [out] (TRANS-RXN-228)
   no enzyme is linked to this step in the database
6. H+ + L-citrulline + phosphate => L-ornithine + carbamoyl phosphate (EC 2.1.3.3; RXN-13482)
   no enzyme is linked to this step in the database
7. L-ornithine [in] => L-ornithine [out] (TRANS-RXN-229)
   no enzyme is linked to this step in the database
8. L-ornithine [in] => L-ornithine [out] (TRANS-RXN-230)
   no enzyme is linked to this step in the database
9. carbamoyl phosphate + ADP + H2O + H+ <=> ammonium + hydrogen carbonate + ATP (EC 2.7.2.2; CARBAMATE-KINASE-RXN)
   enzyme: carbamate kinase, encoded by FGENESH3_KG.C_160020, MICPUC2.E_GW1.5.21.1
   follows step 6

Genes (6): MICPUC2.EUGENE.0000020753, MICPUC2.GENEWISE1.C_170031, MICPUC2.GW1.3.453.1, FGENESH3_KG.C_160020, MICPUC2.E_GW1.5.21.1, FGENESH3_KG.2_182_ISOTIG00787
